Thiamine diphosphate biosynthesis in Chelydra serpentina

Class: Cofactor biosynthesis. Proteins placed by automatic annotation (unreviewed entries).

Sub-pathway: thiamine diphosphate from thiamine
Step 1 of 1. Genes: ENSCSRG00000011468.1 (A0A8C3SKR9)
  thiamine + UTP = thiamine diphosphate + UMP + H(+) [RHEA:79423]
